Phosphonate and phosphinate metabolism in Lachancea thermotolerans
Subsystem of ecModel (Yeast-Species-GEMs, ec_Lachancea_thermotolerans_GEM), a genome-scale metabolic model of Lachancea thermotolerans. It holds 17 reactions and 2 genes.

- CTP + H+ + O-phosphoethanolamine => CDP-ethanolamine + diphosphate in the cytoplasm. phosphoethanolamine cytidyltransferase (EC 2.7.7.14), encoded by C5DI07_LACTC.
- diglyceride (1-16:0, 2-16:1) + CDP-ethanolamine => H+ + CMP + phosphatidylethanolamine (1-16:0, 2-16:1) in the endoplasmic reticulum membrane. ethanolaminephosphotransferase (1-16:0, 2-16:1), ER membrane (EC 2.7.8.1, 2.7.8.2), encoded by C5DCS7_LACTC.
- diglyceride (1-16:1, 2-16:1) + CDP-ethanolamine => H+ + CMP + phosphatidylethanolamine (1-16:1, 2-16:1) in the endoplasmic reticulum membrane. ethanolaminephosphotransferase (1-16:1, 2-16:1), ER membrane (EC 2.7.8.1, 2.7.8.2), encoded by C5DCS7_LACTC.
- diglyceride (1-18:0, 2-16:1) + CDP-ethanolamine => H+ + CMP + phosphatidylethanolamine (1-18:0, 2-16:1) in the endoplasmic reticulum membrane. ethanolaminephosphotransferase (1-18:0, 2-16:1), ER membrane (EC 2.7.8.1, 2.7.8.2), encoded by C5DCS7_LACTC.
- diglyceride (1-18:1, 2-16:1) + CDP-ethanolamine => H+ + CMP + phosphatidylethanolamine (1-18:1, 2-16:1) in the endoplasmic reticulum membrane. ethanolaminephosphotransferase (1-18:1, 2-16:1), ER membrane (EC 2.7.8.1, 2.7.8.2), encoded by C5DCS7_LACTC.
- diglyceride (1-16:0, 2-18:1) + CDP-ethanolamine => H+ + CMP + phosphatidylethanolamine (1-16:0, 2-18:1) in the endoplasmic reticulum membrane. ethanolaminephosphotransferase (1-16:0, 2-18:1), ER membrane (EC 2.7.8.1, 2.7.8.2), encoded by C5DCS7_LACTC.
- diglyceride (1-16:1, 2-18:1) + CDP-ethanolamine => H+ + CMP + phosphatidylethanolamine (1-16:1, 2-18:1) in the endoplasmic reticulum membrane. ethanolaminephosphotransferase (1-16:1, 2-18:1), ER membrane (EC 2.7.8.1, 2.7.8.2), encoded by C5DCS7_LACTC.
- diglyceride (1-18:0, 2-18:1) + CDP-ethanolamine => H+ + CMP + phosphatidylethanolamine (1-18:0, 2-18:1) in the endoplasmic reticulum membrane. ethanolaminephosphotransferase (1-18:0, 2-18:1), ER membrane (EC 2.7.8.1, 2.7.8.2), encoded by C5DCS7_LACTC.
- diglyceride (1-18:1, 2-18:1) + CDP-ethanolamine => H+ + CMP + phosphatidylethanolamine (1-18:1, 2-18:1) in the endoplasmic reticulum membrane. ethanolaminephosphotransferase (1-18:1, 2-18:1), ER membrane (EC 2.7.8.1, 2.7.8.2), encoded by C5DCS7_LACTC.
- diglyceride (1-16:0, 2-16:1) + CDP-choline => H+ + CMP + phosphatidylcholine (1-16:0, 2-16:1) in the endoplasmic reticulum membrane. cholinephosphotransferase (1-16:0, 2-16:1), ER membrane (EC 2.7.8.1, 2.7.8.2), encoded by C5DCS7_LACTC.
- diglyceride (1-16:1, 2-16:1) + CDP-choline => H+ + CMP + phosphatidylcholine (1-16:1, 2-16:1) in the endoplasmic reticulum membrane. cholinephosphotransferase (1-16:1, 2-16:1), ER membrane (EC 2.7.8.1, 2.7.8.2), encoded by C5DCS7_LACTC.
- diglyceride (1-18:0, 2-16:1) + CDP-choline => H+ + CMP + phosphatidylcholine (1-18:0, 2-16:1) in the endoplasmic reticulum membrane. cholinephosphotransferase (1-18:0, 2-16:1), ER membrane (EC 2.7.8.1, 2.7.8.2), encoded by C5DCS7_LACTC.
- diglyceride (1-18:1, 2-16:1) + CDP-choline => H+ + CMP + phosphatidylcholine (1-18:1, 2-16:1) in the endoplasmic reticulum membrane. cholinephosphotransferase (1-18:1, 2-16:1), ER membrane (EC 2.7.8.1, 2.7.8.2), encoded by C5DCS7_LACTC.
- diglyceride (1-16:0, 2-18:1) + CDP-choline => H+ + CMP + phosphatidylcholine (1-16:0, 2-18:1) in the endoplasmic reticulum membrane. cholinephosphotransferase (1-16:0, 2-18:1), ER membrane (EC 2.7.8.1, 2.7.8.2), encoded by C5DCS7_LACTC.
- diglyceride (1-16:1, 2-18:1) + CDP-choline => H+ + CMP + phosphatidylcholine (1-16:1, 2-18:1) in the endoplasmic reticulum membrane. cholinephosphotransferase (1-16:1, 2-18:1), ER membrane (EC 2.7.8.1, 2.7.8.2), encoded by C5DCS7_LACTC.
- diglyceride (1-18:0, 2-18:1) + CDP-choline => H+ + CMP + phosphatidylcholine (1-18:0, 2-18:1) in the endoplasmic reticulum membrane. cholinephosphotransferase (1-18:0, 2-18:1), ER membrane (EC 2.7.8.1, 2.7.8.2), encoded by C5DCS7_LACTC.
- diglyceride (1-18:1, 2-18:1) + CDP-choline => H+ + CMP + phosphatidylcholine (1-18:1, 2-18:1) in the endoplasmic reticulum membrane. cholinephosphotransferase (1-18:1, 2-18:1), ER membrane (EC 2.7.8.1, 2.7.8.2), encoded by C5DCS7_LACTC.